Organism: Streptomyces piniterrae. Proteins placed by automatic annotation (unreviewed entries).

Sub-pathway: ppGpp from GTP
Step 1 of 2: GTP diphosphokinase (EC 2.7.6.5). Genes: FCH28_35675 (A0A4U0MMI5)
  GTP + ATP = guanosine 3'-diphosphate 5'-triphosphate + AMP [RHEA:22088]

Pathway: ppGpp biosynthesis (purine metabolism) in Streptomyces piniterrae.
